Lipids in Celeribacter halophilus CGMCC 1 8891
Subsystem of EMBL GEMs Celeribacter halophilus CGMCC 1 8891, a genome-scale metabolic model of Celeribacter halophilus CGMCC 1 8891. It holds 4 reactions and 3 genes.
The model file names no subsystems; reactions are grouped by the subsystem or pathway that their identifiers have in BiGG, VMH, KEGG or MetaCyc, so a group may be only a fragment of its pathway.

1. Acetyl CoA C acyltransferase  decanoyl CoA (ACACT5r_1), EC 2.3.1.16
   Acetyl-CoA + Decanoyl CoA <-> 3-Oxododecanoyl-CoA + CoA  (cytosol)

2. Acyl CoA dehydrogenase  2 methylbutnoyl CoA (ACOAD20), EC 1.3.99.2
   O2 + 2 2-Methylbutanoyl-CoA -> 2 H2O + 2 Trans-2-Methylbut-2-enoyl-CoA  (cytosol)
   Genes: LX82_RS08225 [WP_066604635_1]

3. Acyl CoA dehydrogenase  decanoyl CoA (ACOAD4_1), EC 1.1.1, 1.3.99.3
   NAD+ + Decanoyl CoA <-> Trans-Dec-2-enoyl-CoA + H+ + NADH  (cytosol)
   Genes: LX82_RS08225 [WP_066604635_1]

4. B-ketoacyl synthetase (n-C14:0) (KAS2), EC 2.3.1.41
   Acetyl-CoA + 17 H+ + 6 Malonyl-CoA + 12 NADPH -> 6 CO2 + 7 CoA + 5 H2O + 12 NADP+ + Tetradecanoate (n-C14:0)  (cytosol)
   Genes: LX82_RS09705 [WP_066599807_1] and LX82_RS02720 [WP_066606199_1]